Heme biosynthesis in Duodenibacillus massiliensis

Genome GCF_928721995.1 (Betaproteobacteria); 10 of 14 orthologous groups present.

- GlnS, Glutamyl-tRNA synthetase (COG0008; EC 6.1.1.17): NXF97_RS02885 (WP_274956411.1, 290 aa), NXF97_RS04310 (WP_022373870.1, 467 aa), NXF97_RS04935 (WP_084765846.1, 699 aa)
- HemA, Glutamyl-tRNA reductase (COG0373; EC 1.2.1.70): NXF97_RS05140 (WP_274956686.1, 429 aa)
- HemL, Glutamate-1-semialdehyde aminotransferase (COG0001; EC 5.4.3.8): NXF97_RS04755 (WP_274956634.1, 425 aa)
- HemB, Delta-aminolevulinic acid dehydratase (porphobilinogen synthase) (COG0113; EC 4.2.1.24): NXF97_RS05225 (WP_274956699.1, 337 aa)
- HemC, Porphobilinogen deaminase (COG0181; EC 2.5.1.61): NXF97_RS08685 (WP_274955741.1, 313 aa)
- HemD, Uroporphyrinogen-III synthase (COG1587; EC 4.2.1.75): NXF97_RS08690 (WP_022374037.1, 264 aa)
- HemE, Uroporphyrinogen-III decarboxylase (COG0407; EC 4.1.1.37): NXF97_RS06485 (WP_274955505.1, 354 aa)
- HemN, Coproporphyrinogen III oxidase, SAM-dependent (COG0635; EC 1.3.98.3): NXF97_RS02645 (WP_274956377.1, 472 aa), NXF97_RS04395 (WP_274956582.1, 466 aa), NXF97_RS05005 (WP_274956669.1, 385 aa), NXF97_RS06880 (WP_022372325.1, 436 aa)
- FldA, Protoporphyrinogen IX dehydrogenase (menaquionone) (COG0716; EC 1.3.5.3): NXF97_RS02675 (WP_274956382.1, 170 aa), NXF97_RS08995 (WP_274955773.1, 152 aa)
- HemH, Protoheme ferro-lyase (ferrochelatase) (COG0276; EC 4.99.1.1): NXF97_RS08380 (WP_274955709.1, 331 aa)
Not found in this genome: HemF (COG0408), HemY (COG1232), HemJ (COG1981), CysG2 (COG1648)
